Amino acid metabolism > biosynthesis > aspartate family > aspartate-derived amino acids > methionine > salvage pathway
Chara braunii, MapMan bin assignment (PLAZA 5.0)

Identifier: 4.1.2.2.6.4
Parent bin: Amino acid metabolism > biosynthesis > aspartate family > aspartate-derived amino acids > methionine
Child terms with annotated genes: Amino acid metabolism > biosynthesis > aspartate family > aspartate-derived amino acids > methionine > salvage pathway > methylthioadenosine nucleosidase (MTN) (1); Amino acid metabolism > biosynthesis > aspartate family > aspartate-derived amino acids > methionine > salvage pathway > methylthioribose kinase (MTK) (2); Amino acid metabolism > biosynthesis > aspartate family > aspartate-derived amino acids > methionine > salvage pathway > methylthioribose-1-phosphate isomerase (MTI) (1); Amino acid metabolism > biosynthesis > aspartate family > aspartate-derived amino acids > methionine > salvage pathway > trifunctional methylthioribulose-1-phosphate dehydratase/enolase/phosphatase (DEP) (1); Amino acid metabolism > biosynthesis > aspartate family > aspartate-derived amino acids > methionine > salvage pathway > acireductone dioxygenase (ARD) (1)

Amino acid metabolism > biosynthesis > aspartate family > aspartate-derived amino acids > methionine > salvage pathway > methylthioadenosine nucleosidase (MTN) (1):
CBR_g20180

Amino acid metabolism > biosynthesis > aspartate family > aspartate-derived amino acids > methionine > salvage pathway > methylthioribose kinase (MTK) (2):
CBR_g12222, CBR_g23696

Amino acid metabolism > biosynthesis > aspartate family > aspartate-derived amino acids > methionine > salvage pathway > methylthioribose-1-phosphate isomerase (MTI) (1):
CBR_g23696

Amino acid metabolism > biosynthesis > aspartate family > aspartate-derived amino acids > methionine > salvage pathway > trifunctional methylthioribulose-1-phosphate dehydratase/enolase/phosphatase (DEP) (1):
CBR_g20444

Amino acid metabolism > biosynthesis > aspartate family > aspartate-derived amino acids > methionine > salvage pathway > acireductone dioxygenase (ARD) (1):
CBR_g30597
